# Glycerophospholipid metabolism - Pseudescherichia vulneris
KEGG pathway pvj00564
Organism: Pseudescherichia vulneris (Prokaryotes > Bacteria > Enterobacteria > Pseudescherichia)
The steps and any description are KEGG's general ones. This genome's genes are matched to them by orthology.
Only part of this genome's gene assignments is listed here.
Class: Metabolism > Lipid metabolism

Phosphatidylethanolamine (PE) biosynthesis, PA => PS => PE (module M00093, complete in this genome)
1. Phosphatidate => CDP-diacylglycerol. CTP + Phosphatidate <=> Diphosphate + CDP-diacylglycerol (R01799, EC 2.7.7.41). Catalysed by phosphatidate cytidylyltransferase: cdsA (LMA04_08220).
2. CDP-diacylglycerol => Phosphatidylserine. CDP-diacylglycerol + L-Serine <=> CMP + Phosphatidylserine (R01800, EC 2.7.8.8). Catalysed by CDP-diacylglycerol---serine O-phosphatidyltransferase: pssA (LMA04_17310).
3. Phosphatidylserine => Phosphatidylethanolamine. Phosphatidylserine <=> Phosphatidylethanolamine + CO2 (R02055, EC 4.1.1.65). Catalysed by phosphatidylserine decarboxylase: asd (LMA04_14485).

Further reactions
* 1,2-Diacyl-sn-glycerol => Phosphatidate. ATP + 1,2-Diacyl-sn-glycerol <=> ADP + Phosphatidate (R02240, EC 2.7.1.107). Catalysed by diacylglycerol kinase (ATP): LMA04_13950.
* Phosphatidylcholine => 1-Acyl-sn-glycero-3-phosphocholine. Phosphatidylcholine + H2O <=> 1-Acyl-sn-glycero-3-phosphocholine + Fatty acid (R01315, EC 3.1.1.4). Catalysed by phospholipase A1/A2: pldA (LMA04_13305).
* Phosphatidylcholine => 2-Acyl-sn-glycero-3-phosphocholine. Phosphatidylcholine + H2O <=> 2-Acyl-sn-glycero-3-phosphocholine + Fatty acid (R01316, EC 3.1.1.32). Catalysed by phospholipase A1/A2: pldA.
* sn-Glycero-3-phosphocholine => sn-Glycerol 3-phosphate + Choline. sn-Glycero-3-phosphocholine + H2O <=> Choline + sn-Glycerol 3-phosphate (R01030, EC 3.1.4.46). Catalysed by glycerophosphoryl diester phosphodiesterase: ugpQ (LMA04_11145).
* sn-Glycerol 3-phosphate <=> Glycerone phosphate. sn-Glycerol 3-phosphate + NAD+ <=> Glycerone phosphate + NADH + H+ (R00842, EC 1.1.1.94). Catalysed by glycerol-3-phosphate dehydrogenase (NAD(P)+): gpsA (LMA04_11840).
* 1-Acyl-sn-glycerol 3-phosphate => Phosphatidate. Phosphatidate + CoA <=> 1-Acyl-sn-glycerol 3-phosphate + Acyl-CoA (R02241, EC 2.3.1.51). Catalysed by 1-acyl-sn-glycerol-3-phosphate acyltransferase: plsC (LMA04_09350).
* sn-Glycerol 3-phosphate <=> Glycerone phosphate. sn-Glycerol 3-phosphate + NADP+ <=> Glycerone phosphate + NADPH + H+ (R00844, EC 1.1.1.94). Catalysed by glycerol-3-phosphate dehydrogenase (NAD(P)+): gpsA.
* sn-Glycerol 3-phosphate <=> Glycerone phosphate. sn-Glycerol 3-phosphate + FAD <=> Glycerone phosphate + FADH2 (R00848, EC 1.1.5.3). Catalysed by glycerol-3-phosphate dehydrogenase: glpD (LMA04_11065).
* sn-Glycerol 3-phosphate => 1-Acyl-sn-glycerol 3-phosphate. sn-Glycerol 3-phosphate + Acyl-CoA <=> 1-Acyl-sn-glycerol 3-phosphate + CoA (R00851, EC 2.3.1.15). Catalysed by glycerol-3-phosphate O-acyltransferase: plsB (LMA04_13945).
* sn-Glycerol 3-phosphate => 1-Acyl-sn-glycerol 3-phosphate. Acyl phosphate + sn-Glycerol 3-phosphate <=> 1-Acyl-sn-glycerol 3-phosphate + Orthophosphate (R12241, EC 2.3.1.275). Catalysed by acyl phosphate:glycerol-3-phosphate acyltransferase: plsY (LMA04_09500).
* Phosphatidylserine => 2-Acyl-sn-glycero-3-phosphoserine. Phosphatidylserine + H2O <=> 2-Acyl-sn-glycero-3-phosphoserine + Fatty acid (R04034, EC 3.1.1.32). Catalysed by phospholipase A1/A2: pldA.
* Ethanolamine <=> Acetaldehyde. Ethanolamine <=> Acetaldehyde + Ammonia (R00749, EC 4.3.1.7). Catalysed by ethanolamine ammonia-lyase large subunit: LMA04_07820; ethanolamine ammonia-lyase small subunit: eutC (LMA04_07825).
* Phosphatidylethanolamine => 1-Acyl-sn-glycero-3-phosphoethanolamine. Phosphatidylethanolamine + H2O <=> 1-Acyl-sn-glycero-3-phosphoethanolamine + Fatty acid (R02053, EC 3.1.1.4). Catalysed by phospholipase A1/A2: pldA.
* sn-Glycero-3-phosphoethanolamine => Ethanolamine + sn-Glycerol 3-phosphate. sn-Glycero-3-phosphoethanolamine + H2O <=> Ethanolamine + sn-Glycerol 3-phosphate (R01470, EC 3.1.4.46). Catalysed by glycerophosphoryl diester phosphodiesterase: ugpQ.
* Phosphatidylethanolamine => 2-Acyl-sn-glycero-3-phosphoethanolamine. Phosphatidylethanolamine + H2O <=> 2-Acyl-sn-glycero-3-phosphoethanolamine + Fatty acid (R02054, EC 3.1.1.32). Catalysed by phospholipase A1/A2: pldA.
* 2-Acyl-sn-glycero-3-phosphoethanolamine => Phosphatidylethanolamine. Acyl-[acyl-carrier protein] + 2-Acyl-sn-glycero-3-phosphoethanolamine <=> Acyl-carrier protein + Phosphatidylethanolamine (R04864, EC 2.3.1.40). Catalysed by acyl-[acyl-carrier-protein]-phospholipid O-acyltransferase / long-chain-fatty-acid--[acyl-carrier-protein] ligase: aas (LMA04_16220).
* CDP-diacylglycerol => Phosphatidylglycerophosphate. CDP-diacylglycerol + sn-Glycerol 3-phosphate <=> CMP + Phosphatidylglycerophosphate (R01801, EC 2.7.8.5). Catalysed by CDP-diacylglycerol---glycerol-3-phosphate 3-phosphatidyltransferase: pgsA (LMA04_20390).
* Phosphatidylglycerophosphate => Phosphatidylglycerol. Phosphatidylglycerophosphate + H2O <=> Phosphatidylglycerol + Orthophosphate (R02029, EC 3.1.3.27). Catalysed by phosphatidylglycerophosphatase A: pgpA (LMA04_07580); phosphatidylglycerophosphatase B: pgpB (LMA04_01295); phosphatidylglycerophosphatase C: yfhb (LMA04_17440).
* Phosphatidylglycerol => Cardiolipin. 2 Phosphatidylglycerol <=> Cardiolipin + Glycerol (R07390, EC 2.7.8.-). Catalysed by cardiolipin synthase A/B: cls (LMA04_01165), clsB (LMA04_05740).

Other genes on the map
* pldB (LMA04_13330): lysophospholipase L2 [K01048; EC 3.1.1.5]

Modules complete in this genome
* Phosphatidylethanolamine (PE) biosynthesis, PA => PS => PE (M00093)
